# Vesicle trafficking > post-Golgi trafficking > target membrane fusion > membrane fusion complexes > Qc-type SNARE components > Bs14-group component

Organism: Gossypium hirsutum
Source: MapMan bin assignment (PLAZA 5.0)

Genes assigned to this bin (7):
Gohir.D09G226400 Gohir.A09G224600 Gohir.D11G134700 Gohir.A02G048600 Gohir.A11G128900 Gohir.D07G217000 Gohir.A07G211000

Identifier: 22.3.5.1.4.4
Parent bin: Vesicle trafficking > post-Golgi trafficking > target membrane fusion > membrane fusion complexes > Qc-type SNARE components
